Nitrogen metabolism - Kineothrix sp. MB12-C1
KEGG pathway kib00910
Organism: Kineothrix sp. MB12-C1 (Prokaryotes > Bacteria > Clostridia > Kineothrix)
Derived from the reference map by orthology, which does not show that the pathway is active here.
Only part of this genome's gene assignments is listed here.
Class: Metabolism > Energy metabolism

The biological process of the nitrogen cycle is a complex interplay among different microorganisms catalyzing different reactions, where nitrogen is found in various oxidation states ranging from +5 in nitrate to -3 in ammonia. The core nitrogen cycle involves four reduction pathways and two oxidation pathways. Nitrogen fixation is the process of reducing atmospheric molecular nitrogen to ammonia, a biologically useful reduced form incorporated into amino acids and other vital compounds. The ability of fixing atmospheric nitrogen by the nitrogenase enzyme complex is present in restricted prokaryotes (diazotrophs). The other reduction pathways are assimilatory nitrate reduction and dissimilatory nitrate reduction both for conversion to ammonia, and denitrification. Denitrification is a respiration in which nitrate or nitrite is reduced as a terminal electron acceptor under low oxygen or anoxic conditions, producing gaseous nitrogen compounds (N2, NO and N2O) to the atmosphere. The two oxidation pathways are nitrification and anaerobic ammonium oxidation (anammox). Nitrification is the oxidation of ammonia (NH3) with oxygen into nitrite followed by the oxidation of nitrite into nitrate. The first step is performed by ammonia-oxidizing microorganisms (e.g., Nitrosomonas and Nitrosococcus) and the second step by nitrite-oxidizing microorganisms (e.g., Nitrobacter). Anammox is a biochemical process of oxidizing ammonium (NH4+) into dinitrogen gas (N2) using nitrite as an electron acceptor. It occurs in the anammoxosome, a membrane bound compartment inside the cytoplasm, of anammox bacteria (e.g., Planctomycetes).

Reactions:
  Carbamoyl phosphate => Carbamate. ATP + Carbamate <=> ADP + Carbamoyl phosphate (R01395, EC 2.7.2.2). Catalysed by carbamate kinase: arcC (RBB56_13040).
  Ammonia => L-Glutamine. ATP + L-Glutamate + Ammonia <=> ADP + Orthophosphate + L-Glutamine (R00253, EC 6.3.1.2). Catalysed by glutamine synthetase: RBB56_03485.
  L-Glutamine => L-Glutamate. 2 L-Glutamate + 2 Oxidized ferredoxin <=> L-Glutamine + 2-Oxoglutarate + 2 Reduced ferredoxin + 2 H+ (R00021, EC 1.4.7.1). Catalysed by glutamate synthase (ferredoxin): gltB (RBB56_03475).
  L-Glutamate <=> Ammonia. L-Glutamate + NADP+ + H2O <=> 2-Oxoglutarate + Ammonia + NADPH + H+ (R00248, EC 1.4.1.4). Catalysed by glutamate dehydrogenase (NADP+): gdhA (RBB56_15805).
  Hydroxylamine => Ammonia. Ammonia + NAD+ + H2O <=> Hydroxylamine + NADH + H+ (R00143, EC 1.7.99.1). Catalysed by hydroxylamine reductase: hcp (RBB56_08160).
